pyruvate decarboxylation to acetyl CoA

Organism: Cannabis sativa Purple Kush
Source: Csativa_pkCyc enzyme list, placed on PMN pathways by enzyme name (computationally predicted pathway/genome database)

Reaction steps:
1. coenzyme A + a [pyruvate dehydrogenase E2 protein] N6-S-acetyldihydrolipoyl-L-lysine => acetyl-CoA + a [pyruvate dehydrogenase E2 protein] N6-dihydrolipoyl-L-lysine (EC 2.3.1.12; RXN0-1133)
   enzyme: lipoate acetyltransferase, encoded by PK21253.1, PK13392.1, PK00015.1, PK13732.1
   follows step 3
2. a [pyruvate dehydrogenase E2 protein] N6-dihydrolipoyl-L-lysine + NAD+ => a [pyruvate dehydrogenase E2 protein] N6-lipoyl-L-lysine + NADH + H+ (EC 1.8.1.4; RXN0-1132)
   enzyme: dihydrolipoamide dehydrogenase, encoded by PK09035.1, PK09570.1, PK04921.1
3. pyruvate + a [pyruvate dehydrogenase E2 protein] N6-lipoyl-L-lysine + H+ => a [pyruvate dehydrogenase E2 protein] N6-S-acetyldihydrolipoyl-L-lysine + CO2 (EC 1.2.4.1; RXN0-1134)
   enzyme: pyruvate:[dihydrolipoyllysine-residue acetyltransferase]-lipoyllysine 2-oxidoreductase, encoded by PK04403.1, PK04593.1, PK06054.1, PK12380.1, PK28291.1, PK17354.1

Genes (13): PK21253.1, PK13392.1, PK00015.1, PK13732.1, PK09035.1, PK09570.1, PK04921.1, PK04403.1, PK04593.1, PK06054.1, PK12380.1, PK28291.1, PK17354.1

Identifier: PYRUVDEHYD-PWY
Synonyms: pyruvate dehydrogenase complex; acetyl-CoA biosynthesis I (pyruvate dehydrogenase complex); pyruvic acid decarboxylation to acetyl CoA; pyruvate dehydrogenase system
Pathway class: Acetyl-CoA Biosynthesis; Carboxylic Acid Degradation
Part of: superpathway of acetyl-CoA biosynthesis; superpathway of cytosolic glycolysis (plants), pyruvate dehydrogenase and TCA cycle
Linked pathways: pyruvate -> Glycolysis; acetyl-CoA -> TCA cycle
Evidence in the reference record: experimental

Summary (from the reference record of this pathway):
General Information: 2-Oxo acid dehydrogenase complexes convert 2-oxo acids to the corresponding acyl-CoA derivatives in an irreversible reaction. Five members of this family are known at present, including the pyruvate dehydrogenase complex, the 2-oxoglutarate dehydrogenase complex, the branched-chain α-keto acid dehydrogenase complex, the glycine dehydrogenase complex, and the acetoin dehydrogenase complex. The 2-oxo acid dehydrogenase complexes share a common structure. They consist of three main components, namely a 2-oxo acid dehydrogenase (E1), a dihydrolipoamide acyltransferase (E2), and dihydrolipoamide dehydrogenase (E3). Plants have two forms of pyruvate dehydrogenase complex, one in the plastid and the other in the mitochondrion. The two complexes have distinct physiological roles. The plastid pyruvate dehydrogenase complex provides the main acetyl-CoA source for de novo fatty acid biosynthesis (fatty acid biosynthesis initiation I). The mitochondrial complex provides acetyl-CoA for the TCA cycle II (plants and fungi) cycle and NADH for oxidative phosphorylation. Both complexes are feedback inhibited by acetyl-CoA and NADH. However the two complexes differ in other aspects of enzyme characteristics. The mitochondrial complex but not the plastid one is regulated by phosphorylation. The plastid complex requires higher Mg2+ concentration and more alkaline pH for maximal enzyme activity [PMID 12631264].
